# Chagas disease - Phodopus roborovskii (desert hamster)
KEGG pathway prob05142
Organism: Phodopus roborovskii (desert hamster) (Eukaryotes > Animals > Mammals > Rodents)
Derived from the reference map by orthology, which does not show that the pathway is active here.
Class: Human Diseases > Infectious disease: parasitic

Interactions and regulation (reference wiring, genes placed by orthology):
  Tlr4 indirectly activates Ticam1.
  Ticam1 indirectly induces expression of Ifnb1 and Ccl5.
  Ifng activates Ifngr1/Ifngr2.
  Ifngr1/Ifngr2 indirectly activates Nos2.
  Tnf activates Tnfrsf1a.
  Tnfrsf1a indirectly activates Nos2.
  The complex of Tlr6 + Tlr2 activates Myd88.
  Myd88 activates Irak1/Irak4.
  Myd88 indirectly activates Nos2.
  Irak1/Irak4 activates Traf6.
  Traf6 indirectly activates Map2k4 and Ikbkg/Chuk/Ikbkb.
  Traf6 indirectly activates Mapk1/Mapk3/127216731 [ERK] and Mapk13 group (Mapk13, Mapk14, Mapk12, Mapk11, 127225455 [P38]) by phosphorylation.
  Map2k4 activates Mapk9/Mapk10/Mapk8 by phosphorylation.
  Mapk9/Mapk10/Mapk8 activates Fos/Jun by phosphorylation.
  Fos/Jun induces expression of Ifnb1, Ccl5, Tnf, Il12a/Il12b, Il6, 127232097 [IL8] and 127221295 [CCL3].
  Mapk13 group activates Fos/Jun.
  Mapk13 group indirectly activates Ppp2r1b group (Ppp2r1b, Ppp2r2d, Ppp2r2a, Ppp2r2c, Ppp2r2b, Ppp2ca, Ppp2cb, 127215539 [PPP2R1], 127239066 [PPP2R1]).
  Ppp2r1b group inhibits Irak1/Irak4 by dephosphorylation.
  Mapk1/Mapk3/127216731 [ERK] activates Fos/Jun.
  Ikbkg/Chuk/Ikbkb phosphorylates Nfkbia.
  Nfkbia dissociates from Nfkb1/Rela.
  Nfkb1/Rela activates Ppp2r1b group.
  Nfkb1/Rela induces expression of Il1b.
  Tlr9 activates Myd88.
  Calr/127225152 [CALR] inhibits C1qa/C1qb/C1qc.
  Il10 indirectly inhibits Nos2.
  Tgfb1/Tgfb2/Tgfb3 indirectly inhibits Nos2.
  Ace/127218040 [ACE] inhibits Kng1/127226817 [KNG].
  Kng1/127226817 [KNG] activates Bdkrb2.
  Bdkrb2 activates Gna11 group (Gna11, Gna15, 127229038 [GNAQ], 127229039 [GNA14]).
  Gna11 group indirectly activates Plcb4 group (Plcb4, Plcb1, Plcb2, Plcb3).
  Gnai1 group (Gnai1, Gnai3, Gnai2, Gnao1) indirectly activates Plcb4 group.
  Gnas/Gnal/127222868 [GNAS] indirectly activates Adcy1.
  Pik3r2 group (Pik3r2, Pik3r1, Pik3r3, Pik3cd, Pik3ca, Pik3cb) activates Akt3/Akt1/Akt2 via Phosphatidylinositol-3,4,5-trisphosphate.
  Faslg activates Fas.
  Fas activates Fadd.
  Fadd activates Casp8.
  Fadd binds Cflar.
  Cflar inhibits Casp8.
  Tnfrsf1a indirectly activates Fadd.
  The complex of Tgfbr1 + Tgfbr2 activates Smad2 by phosphorylation.
  Smad2 induces expression of Serpine1.
  Fas indirectly activates Casp8.
  Casp8 indirectly activates Nfkbia.
  Nfkb1/Rela induces expression of Il2.
  Cd247 group (Cd247, 127231639 [CD3D], 127231638 [CD3E], 127231627 [CD3G]) indirectly activates Casp8.

Genes:
  Pik3cd (127213428): phosphatidylinositol 4,5-bisphosphate 3-kinase catalytic subunit delta isoform [K00922; EC 2.7.1.153]
  Pik3ca (127223328): phosphatidylinositol 4,5-bisphosphate 3-kinase catalytic subunit alpha isoform isoform X1 [K00922; EC 2.7.1.153]
  Pik3cb (127238024): phosphatidylinositol 4,5-bisphosphate 3-kinase catalytic subunit beta isoform [K00922; EC 2.7.1.153]
  Ace (127218024): angiotensin-converting enzyme isoform X1 [K01283; EC 3.4.15.1]
  127218040: angiotensin-converting enzyme-like protein Ace3 [K01283; EC 3.4.15.1]
  Fadd (127228595): FAS-associated death domain protein [K02373]
  Nfkb1 (127222971): nuclear factor NF-kappa-B p105 subunit isoform X1 [K02580]
  Pik3r2 (127217216): phosphatidylinositol 3-kinase regulatory subunit beta [K02649]
  Pik3r1 (127220972): phosphatidylinositol 3-kinase regulatory subunit alpha [K02649]
  Pik3r3 (127225197): phosphatidylinositol 3-kinase regulatory subunit gamma isoform X1 [K02649]
  Tnf (127224347): tumor necrosis factor [K03156]
  Tnfrsf1a (127213032): tumor necrosis factor receptor superfamily member 1A [K03158]
  Traf6 (127222196): TNF receptor-associated factor 6 [K03175; EC 2.3.2.27]
  127215539: serine/threonine-protein phosphatase 2A regulatory subunit A [K03456]
  Ppp2r1b (127231727): serine/threonine-protein phosphatase 2A 65 kDa regulatory subunit A beta isoform [K03456]
  127239066: serine/threonine-protein phosphatase 2A regulatory subunit A [K03456]
  127226817: kininogen [K03898]
  Kng1 (127227002): kininogen [K03898]
  Bdkrb2 (127231120): B2 bradykinin receptor [K03916]
  Serpine1 (127236977): plasminogen activator inhibitor 1 [K03982]
  C1qa (127213267): complement C1q subcomponent subunit A [K03986]
  C1qb (127213266): complement C1q subcomponent subunit B [K03987]
  C1qc (127213268): complement C1q subcomponent subunit C [K03988]
  C3 (127216803): complement C3 [K03990]
  Ppp2r2d (127228482): serine/threonine-protein phosphatase 2A 55 kDa regulatory subunit B delta isoform [K04354]
  Ppp2r2a (127230233): serine/threonine-protein phosphatase 2A 55 kDa regulatory subunit B alpha isoform isoform X1 [K04354]
  Ppp2r2c (127233639): protein phosphatase 2, regulatory subunit B, gamma isoform X1 [K04354]
  Ppp2r2b (127234114): serine/threonine-protein phosphatase 2A 55 kDa regulatory subunit B beta isoform isoform X1 [K04354]
  127216731: mitogen-activated protein kinase 1 [K04371; EC 2.7.11.24]
  Mapk1 (127226948): mitogen-activated protein kinase 1 [K04371; EC 2.7.11.24]
  Mapk3 (127228340): mitogen-activated protein kinase 3 isoform X1 [K04371; EC 2.7.11.24]
  Fos (127230991): protein c-Fos [K04379]
  Ppp2ca (127219312): serine/threonine-protein phosphatase 2A catalytic subunit alpha isoform [K04382; EC 3.1.3.16]
  Ppp2cb (127220412): serine/threonine-protein phosphatase 2A catalytic subunit beta isoform [K04382; EC 3.1.3.16]
  Tgfbr2 (127234956): TGF-beta receptor type-2 isoform X1 [K04388; EC 2.7.11.30]
  Faslg (127223236): tumor necrosis factor ligand superfamily member 6 [K04389]
  Fas (127233374): tumor necrosis factor receptor superfamily member 6 isoform X1 [K04390]
  Casp8 (127226337): caspase-8 [K04398; EC 3.4.22.61]
  Map2k4 (127219129): dual specificity mitogen-activated protein kinase kinase 4 isoform X1 [K04430; EC 2.7.12.2]
  Mapk9 (127219360): mitogen-activated protein kinase 9 isoform X1 [K04440; EC 2.7.11.24]
  Mapk10 (127232178): mitogen-activated protein kinase 10 isoform X1 [K04440; EC 2.7.11.24]
  Mapk8 (127235390): mitogen-activated protein kinase 8 isoform X1 [K04440; EC 2.7.11.24]
  Mapk13 (127224210): mitogen-activated protein kinase 13 [K04441; EC 2.7.11.24]
  Mapk14 (127224217): mitogen-activated protein kinase 14 isoform X1 [K04441; EC 2.7.11.24]
  127225455: mitogen-activated protein kinase 13-like [K04441; EC 2.7.11.24]
  Mapk12 (127225941): mitogen-activated protein kinase 12 isoform X1 [K04441; EC 2.7.11.24]
  Mapk11 (127225942): mitogen-activated protein kinase 11 [K04441; EC 2.7.11.24]
  Jun (127224952): transcription factor Jun [K04448]
  Akt3 (127223664): RAC-gamma serine/threonine-protein kinase isoform X1 [K04456; EC 2.7.11.1]
  Akt1 (127231187): RAC-alpha serine/threonine-protein kinase [K04456; EC 2.7.11.1]
  Akt2 (127239025): RAC-beta serine/threonine-protein kinase [K04456; EC 2.7.11.1]
  Chuk (127233576): inhibitor of nuclear factor kappa-B kinase subunit alpha isoform X1 [K04467; EC 2.7.11.10]
  Smad2 (127234906): mothers against decapentaplegic homolog 2 [K04500]
  Il1b (127221462): interleukin-1 beta [K04519]
  Gnao1 (127230018): guanine nucleotide-binding protein G(o) subunit alpha isoform X1 [K04534]
  Gnai1 (127214410): guanine nucleotide-binding protein G(i) subunit alpha-1 [K04630]
  Gnai3 (127216863): guanine nucleotide-binding protein G(i) subunit alpha-3 [K04630]
  Gnai2 (127236958): guanine nucleotide-binding protein G(i) subunit alpha-2 [K04630]
  Gnas (127222787): guanine nucleotide-binding protein G(s) subunit alpha isoforms XLas isoform X1 [K04632]
  127222868: guanine nucleotide-binding protein G(s) subunit alpha [K04632]
  Gnal (127234079): guanine nucleotide-binding protein G(olf) subunit alpha isoform X1 [K04633]
  127229038: guanine nucleotide-binding protein G(q) subunit alpha [K04634]
  Gna11 (127216566): guanine nucleotide-binding protein subunit alpha-11 [K04635]
  127229039: guanine nucleotide-binding protein subunit alpha-14 [K04636]
  Gna15 (127216565): guanine nucleotide-binding protein subunit alpha-15 [K04637]
  Tgfbr1 (127224670): TGF-beta receptor type-1 isoform X1 [K04674; EC 2.7.11.30]
  Ifng (127215720): interferon gamma [K04687]
  Cflar (127226336): CASP8 and FADD-like apoptosis regulator [K04724]
  Myd88 (127235106): myeloid differentiation primary response protein MyD88 [K04729]
  Irak1 (127217354): interleukin-1 receptor-associated kinase 1 isoform X1 [K04730; EC 2.7.11.1]
  Irak4 (127225991): interleukin-1 receptor-associated kinase 4 [K04733; EC 2.7.11.1]
  Nfkbia (127230598): NF-kappa-B inhibitor alpha [K04734]
  Rela (127228707): transcription factor p65 isoform X1 [K04735]
  Ifngr1 (127215047): interferon gamma receptor 1 [K05132]
  Ifngr2 (127227515): interferon gamma receptor 2 [K05133]
  Il6 (127235558): interleukin-6 [K05405]
  Il12a (127232891): interleukin-12 subunit alpha [K05406]
  127221295: C-C motif chemokine 3 [K05408]
  Ifnb1 (127224840): interferon beta [K05415]
  Il12b (127219792): interleukin-12 subunit beta [K05425]
  Il2 (127223186): interleukin 2 [K05429]
  Il10 (127236357): interleukin 10 [K05443]
  Ticam1 (127216762): TIR domain-containing adapter molecule 1 isoform X1 [K05842]
  Plcb4 (127221390): 1-phosphatidylinositol 4,5-bisphosphate phosphodiesterase beta-4 isoform X1 [K05858; EC 3.1.4.11]
  Plcb1 (127221392): 1-phosphatidylinositol 4,5-bisphosphate phosphodiesterase beta-1 isoform X1 [K05858; EC 3.1.4.11]
  Plcb2 (127221647): 1-phosphatidylinositol 4,5-bisphosphate phosphodiesterase beta-2 [K05858; EC 3.1.4.11]
  Plcb3 (127228774): 1-phosphatidylinositol 4,5-bisphosphate phosphodiesterase beta-3 [K05858; EC 3.1.4.11]
  127231639: T-cell surface glycoprotein CD3 delta chain [K06450]
  127231638: T-cell surface glycoprotein CD3 epsilon chain [K06451]
  127231627: T-cell surface glycoprotein CD3 gamma chain [K06452]
  Cd247 (127223521): T-cell surface glycoprotein CD3 zeta chain isoform X1 [K06453]
  Ikbkb (127220313): inhibitor of nuclear factor kappa-B kinase subunit beta isoform X1 [K07209; EC 2.7.11.10]
  Ikbkg (127217362): NF-kappa-B essential modulator isoform X1 [K07210]
  Adcy1 (127233912): adenylate cyclase type 1 [K08041; EC 4.6.1.1]
  127225152: calreticulin [K08057]
  Calr (127229901): calreticulin [K08057]
  127232097: C-X-C motif chemokine 15 [K10030]
  Tlr2 (127232768): toll-like receptor 2 [K10159]
  Tlr4 (127224882): toll-like receptor 4 [K10160]
  Tlr9 (127237372): toll-like receptor 9 [K10161]
  Tlr6 (127213572): toll-like receptor 6 [K10169]
  Ccl5 (127221269): C-C motif chemokine 5 [K12499]
  Nos2 (127218827): nitric oxide synthase, inducible [K13241; EC 1.14.13.39]
  Tgfb1 (127238425): transforming growth factor beta-1 proprotein [K13375]
  Tgfb2 (127223750): transforming growth factor beta-2 proprotein isoform X1 [K13376]
  Tgfb3 (127230997): transforming growth factor beta-3 [K13377]
